Organism: Mus musculus (translated from human by orthology)

Regulation collected from pathway and interaction resources:
Ar (Androgen receptor) regulates transcription of [this gene product] [HTRIdb; PMID 20610535]

Target: Prss38
Identifier: Q3UKY7
Protein name: Serine protease 38